Pathway: Folate transport and metabolism - Sediminispirochaeta smaragdinae
KEGG pathway ssm04981
Organism: Sediminispirochaeta smaragdinae (Prokaryotes > Bacteria > Spirochaetota > Sediminispirochaeta)
Genes are placed on KEGG's reference pathway by orthology. The organism may not use every step.
Class: Organismal Systems > Digestive system

Genes:
* Spirs_1643: 5-formyltetrahydrofolate cyclo-ligase [K01934; EC 6.3.3.2]
* Spirs_2146: Glycine hydroxymethyltransferase [K00600; EC 2.1.2.1]
* Spirs_0608: homocysteine S-methyltransferase [K00548; EC 2.1.1.13]
